Organism: Rattus norvegicus (translated from human by orthology)

Regulation collected from pathway and interaction resources:
A0A0G2JSI8 regulates transcription of [this gene product] [HTRIdb; PMID 20610535]
Binding partners, no direction known: Copa [HINT, HPRD; PMID 35271311, 9751720, 8940050]; Copb1 [HINT, HPRD, HuRI, Lit-BM-17, SPIKE; PMID 10921873, 8858162, 9482852, 9751720, 8940050, 16713569]; Copg1 [HINT, HPRD; PMID 33961781, 35271311, 9751720, 8940050]

Target: Arcn1
Identifier: Q66H80
Protein name: Coatomer subunit delta